Redox homeostasis > ascorbate-based redox regulation > ascorbate metabolism > L-galactose biosynthesis pathway > GDP-L-galactose phosphorylase *(VTC2/5)
Solanum tuberosum, MapMan bin assignment (Mercator4 v7, UniTato)

Identifier: 9.4.8.1.5
Parent bin: Redox homeostasis > ascorbate-based redox regulation > ascorbate metabolism > L-galactose biosynthesis pathway

Genes assigned to this bin (2):
- Soltu.DM.02G026810
- Soltu.DM.06G028680
